Gut microbiome atlas model msp_1727: Reactions with no subsystem (part 1 of 2)
Organism: unclassified Alistipes (metagenomic species pangenome msp_1727)
409 reactions.

1. Triphosphate phosphohydrolase (rxn00106), EC 3.6.1.25, 3.6.1.1
   Phosphate + PPi -> H2O + Triphosphate  (cytosol)

2. adenylate kinase (Inorganic triphosphate) (rxn10052), EC 2.7.4.3
   AMP + H+ + Triphosphate <-> ADP + PPi  (cytosol)

3. Adenosine 3',5'-bisphosphate 3'(2')-phosphohydrolase (rxn00137), EC 3.1.3.7
   H2O + Adenosine 3-5-bisphosphate -> Phosphate + AMP + H+  (cytosol)

4. S-Adenosyl-L-homocysteine aminohydrolase (rxn00142), EC 3.5.4.28
   NH3 + S-Inosyl-L-homocysteine -> H2O + S-Adenosyl-homocysteine + H+  (cytosol)

5. uroporphyrinogen methyltransferase (rxn09557), EC 2.1.1.107
   2 S-Adenosyl-L-methionine + UroporphyrinogenIII <-> 2 S-Adenosyl-homocysteine + 4 H+ + Sirohydrochlorin  (cytosol)

6. sirohydrochlorin ferrochelatase (rxn12221)
   Fe2+ + Sirohydrochlorin <-> 2 H+ + Siroheme  (cytosol)

7. Biomass_Bacteria
   54.613 H2O + 59.98 ATP + 0.001787 NAD + 4.5e-05 NADH + 0.000335 NADPH + 0.000112 NADP + 0.000168 CoA + 0.01128 NH3 + 0.000223 FAD + 0.000223 Pyridoxal phosphate + 0.000223 S-Adenosyl-L-methionine + 0.000279 Acetyl-CoA + 0.2557 L-Glutamate + 0.000223 Heme + 0.003008 Mn2+ + 0.5953 Glycine + 0.003008 Zn2+ + 0.4991 L-Alanine + 0.2091 GTP + 0.3334 L-Lysine + 0.2342 L-Aspartate + 0.000223 GSH + 0.00376 Sulfate + 0.2874 L-Arginine + 0.1298 CTP + 0.2557 L-Glutamine + 0.2097 L-Serine + 0.000223 TPP + 0.003008 Cu2+ + 0.1493 L-Methionine + 0.1401 UTP + 0.004512 Ca2+ + 0.05523 L-Tryptophan + 0.18 L-Phenylalanine + 0.134 L-Tyrosine + 3.1e-05 Malonyl-CoA + 9.8e-05 Succinyl-CoA + 0.08899 L-Cysteine + 0.000223 Tetrahydrofolate + 0.004512 Cl- + 0.4378 L-Leucine + 0.02481 dATP + 0.03327 Putrescine + 0.0921 L-Histidine + 0.000223 5-10-Methylenetetrahydrofolate + 0.2148 L-Proline + 0.2342 L-Asparagine + 0.003008 Co2+ + 0.4119 L-Valine + 0.2465 L-Threonine + 0.000223 10-Formyltetrahydrofolate + 0.000223 Chorismate + 0.000223 Riboflavin + 0.02561 dGTP + 0.007519 Mg + 0.006744 Spermidine + 0.2823 L-Isoleucine + 0.000223 5-Methyltetrahydrofolate + 0.02561 dCTP + 0.02481 TTP + 0.000223 Siroheme + 5.5e-05 Bactoprenyl diphosphate + 0.006767 Fe2+ + 0.006767 fe3 + 0.001345 two linked disacharide tripeptide murein units (uncrosslinked, middle of chain) + 0.000605 two disacharide linked murein units, tripeptide crosslinked tetrapeptide (A2pm->D-ala) (middle of chain) + 0.005381 two linked disacharide tetrapeptide murein units (uncrosslinked, middle of chain) + 0.005448 two disacharide linked murein units, tetrapeptide corsslinked tetrapeptide (A2pm->D-ala) (middle of chain) + 0.000673 three disacharide linked murein units (tetrapeptide crosslinked tetrapeptide (A2pm->D-ala) & tetrapeptide corsslinked tetrapeptide (A2pm->D-ala)) (middle of chain) -> 59.81 ADP + 58.8062 Phosphate + 0.7498 PPi + 59.81 H+ + Biomass  (cytosol)

8. Acetyl-CoA:glycine C-acetyltransferase (rxn00273), EC 2.3.1.29
   CoA + 2-Amino-acetoacetate -> Acetyl-CoA + Glycine  (cytosol)

9. Acetyl-CoA:maltose O-acetyltransferase (rxn01133), EC 2.3.1.79
   Acetyl-CoA + Maltose -> CoA + Acetyl-maltose  (cytosol)

10. dTDP-4-acetamido-4,6-dideoxy-D-glucose:2-oxoglutarate (rxn01998), EC 2.6.1.33
   CoA + 2-Oxoglutarate + H+ + dTDP-4-acetamido-4,6-dideoxy-D-glucose <-> Acetyl-CoA + L-Glutamate + dTDP-4-oxo-6-deoxy-D-glucose  (cytosol)

11. Acetyl-CoA:heparan-alpha-D-glucosaminide N-acetyltransferase (rxn06699), EC 2.3.1.78
   Acetyl-CoA + Heparan sulfate alpha-D-glucosaminide <-> CoA + Heparan sulfate N-acetyl-alpha-D-glucosaminide  (cytosol)

12. D-glucose O-acetyltransferase (rxn08607), EC 2.3.1.79
   Acetyl-CoA + D-Glucose -> CoA + 6-Acetyl-D-glucose  (cytosol)

13. 10-Formyltetrahydrofolate:L-glutamate ligase (ADP-forming) (rxn01210), EC 6.3.2.12, 6.3.2.17
   ATP + L-Glutamate + 10-Formyltetrahydrofolate -> ADP + Phosphate + H+ + 10-Formyl-THF-L-glutamate  (cytosol)

14. 10-Formyltetrahydrofolyl L-glutamate:L-glutamate gamma-ligase (rxn06882), EC 6.3.2.17
   ATP + L-Glutamate + 10-Formyl-THF-L-glutamate -> ADP + Phosphate + H+ + 10-Formyl-THF-polyglutamate  (cytosol)

15. 4-Hydroxy-L-glutamate:2-oxoglutarate aminotransferase (rxn02339), EC 2.6.1.23, 2.6.1.1
   2-Oxoglutarate + 4-Hydroxy-L-glutamate <-> L-Glutamate + 4-Hydroxy-2-oxoglutarate  (cytosol)

16. Glycodeoxycholate amidohydrolase (rxn03094), EC 3.5.1.24
   H2O + Glycodeoxycholate <-> Glycine + Deoxycholate  (cytosol)

17. glycine-cleavage complex (lipoamide), mitochondrial (rxn09499), EC 1.4.4.2
   Glycine + H+ + Lipoamide <-> CO2 + S-aminomethyldihydrolipoamide  (cytosol)

18. glycine-cleavage system (lipoamide) irreversible, mitochondrial (rxn09498), EC 2.1.2.10
   Tetrahydrofolate + S-aminomethyldihydrolipoamide <-> NH3 + 5-10-Methylenetetrahydrofolate + Dihydrolipoamide  (cytosol)

19. 5-Methyltetrahyfrofolate:(acceptor) oxidoreductase (rxn00909), EC 1.5.1.20, 1.7.99.5
   5-10-Methylenetetrahydrofolate + FADH2 <-> FAD + 5-Methyltetrahydrofolate  (cytosol)

20. TMDSf (rxn11007), EC 2.1.1.45
   5-10-Methylenetetrahydrofolate + dUMP + FMNH2 <-> FMN + Tetrahydrofolate + dTMP  (cytosol)

21. PDH2 (rxn10951), EC 1.2.7.1
   CoA + Pyruvate + FMN + H+ -> CO2 + Acetyl-CoA + FMNH2  (cytosol)

22. 5,6,7,8-Tetrahydrofolate:NAD+ oxidoreductase (rxn00685), EC 1.5.1.3
   NAD + Tetrahydrofolate -> NADH + 3 H+ + Folate  (cytosol)

23. 5,6,7,8-Tetrahydrofolate:NADP+ oxidoreductase (rxn00687), EC 1.5.1.3
   NADP + Tetrahydrofolate -> NADPH + 3 H+ + Folate  (cytosol)

24. Dihydrolipoamide:NAD+ oxidoreductase (rxn01241), EC 1.8.1.4
   NAD + Dihydrolipoamide <-> NADH + H+ + Lipoamide  (cytosol)

25. thiazole phosphate synthesis (xylulose 5-phosphate), yeast-specific (rxn09631)
   Glycine + H+ + L-Cysteine + D-Xylulose5-phosphate + O-Acetyl-L-homoserine -> 3 H2O + CO2 + NH3 + Pyruvate + Acetate + GABA + 4-Methyl-5--2-phosphoethyl-thiazole  (cytosol)

26. Cystathionine L-homocysteine-lyase (deaminating) (rxn00950), EC 4.4.1.8
   H2O + Cystathionine <-> NH3 + Pyruvate + Homocysteine  (cytosol)

27. L-2,4-Diaminobutanoate:pyruvate aminotransferase (rxn01645), EC 2.6.1.46
   Pyruvate + L-2,4-Diaminobutyrate <-> L-Alanine + L-Aspartate4-semialdehyde  (cytosol)

28. N-Acetylmuramoyl-Ala amidohydrolase (rxn02875), EC 3.5.1.28
   H2O + N-Acetylmuramoyl-Ala <-> L-Alanine + N-Acetyl-D-muramoate  (cytosol)

29. N-Acetylmuramoyl-Ala amidohydrolase (rxn14346), EC 3.5.1.28
   H2O + N-Acetylmuramoyl-Ala <-> L-Alanine + N-Acetylmuramate  (cytosol)

30. 2-Acetolactate pyruvate-lyase (carboxylating) (rxn02185), EC 2.2.1.6
   TPP + ALCTT <-> Pyruvate + 2-Hydroxyethyl-ThPP  (cytosol)

31. rxn05938, EC 1.2.7.1
   CoA + Pyruvate + Oxidizedferredoxin -> CO2 + Acetyl-CoA + H+ + Reducedferredoxin  (cytosol)

32. Ferredoxin:NADP+ oxidoreductase (rxn05937), EC 1.18.1.2
   NADP + H+ + Reducedferredoxin <-> NADPH + Oxidizedferredoxin  (cytosol)

33. 2-oxoglutarate synthase (rev) (rxn05939), EC 1.2.7.3
   CO2 + H+ + Succinyl-CoA + Reducedferredoxin <-> CoA + 2-Oxoglutarate + Oxidizedferredoxin  (cytosol)

34. rxn11732, EC 1.1.1.95
   NADH + 2-Oxoglutarate + H+ -> NAD + 2-Hydroxyglutarate  (cytosol)

35. 2-oxobutanoate:ferredoxin 2-oxidoreductase (CoA-propionylating) (rxn05940), EC 1.2.7.1, 1.2.7.2
   CoA + 2-Oxobutyrate + Oxidizedferredoxin <-> CO2 + H+ + Propionyl-CoA + Reducedferredoxin  (cytosol)

36. Phosphoenolpyruvate:protein-L-histidine N-pros-phosphotransferase (rxn06200), EC 2.7.3.9
   Pyruvate + H+ + Protein N-pros-phosphohistidine -> Phosphoenolpyruvate + Protein histidine  (cytosol)

37. CTP:pyruvate O2-phosphotransferase (rxn00411), EC 2.7.1.40
   Phosphoenolpyruvate + CDP -> Pyruvate + CTP  (cytosol)

38. rxn90004, EC 2.7.1.40
   Pyruvate + dCTP <-> Phosphoenolpyruvate + dCDP  (cytosol)

39. UTP:pyruvate O2-phosphotransferase (rxn00460), EC 2.7.1.40
   UDP + Phosphoenolpyruvate -> Pyruvate + UTP  (cytosol)

40. rxn90005, EC 2.7.1.40
   Pyruvate + TTP <-> Phosphoenolpyruvate + dTDP  (cytosol)

41. ITP:pyruvate O2-phosphotransferase (rxn00517), EC 2.7.1.40
   Phosphoenolpyruvate + IDP -> Pyruvate + ITP  (cytosol)

42. ITP:D-fructose-6-phosphate 1-phosphotransferase (rxn00557), EC 2.7.1.11
   ITP + D-fructose-6-phosphate -> IDP + D-fructose-1,6-bisphosphate  (cytosol)

43. adentylate kinase (ITP) (rxn08067), EC 2.7.4.3
   AMP + ITP <-> ADP + IDP  (cytosol)

44. ITP:Sedoheptulose 7-phosphate 1-phosphotransferase (rxn01348), EC 2.7.1.11
   ITP + Sedoheptulose7-phosphate -> IDP + Sedoheptulose 1,7-bisphosphate  (cytosol)

45. UTP:D-fructose-6-phosphate 1-phosphotransferase (rxn00556), EC 2.7.1.11
   UTP + D-fructose-6-phosphate -> UDP + D-fructose-1,6-bisphosphate  (cytosol)

46. UTP:Sedoheptulose 7-phosphate 1-phosphotransferase (rxn01347), EC 2.7.1.11
   UTP + Sedoheptulose7-phosphate -> UDP + Sedoheptulose 1,7-bisphosphate  (cytosol)

47. mevalonate kinase (utp) (rxn09614), EC 2.7.1.36
   UTP + Mevalonic acid -> UDP + 5-phosphomevalonate  (cytosol)

48. CTP:D-fructose-6-phosphate 1-phosphotransferase (rxn00554), EC 2.7.1.11
   CTP + D-fructose-6-phosphate -> CDP + D-fructose-1,6-bisphosphate  (cytosol)

49. CTP:Sedoheptulose 7-phosphate 1-phosphotransferase (rxn01346), EC 2.7.1.11
   CTP + Sedoheptulose7-phosphate -> CDP + Sedoheptulose 1,7-bisphosphate  (cytosol)

50. CTP:N-acylneuraminate cytidylyltransferase (rxn01892), EC 2.7.7.43
   CTP + N-Acylneuraminate -> PPi + CMP-N-acylneuraminate  (cytosol)

51. CDP-diacylglycerol synthetase (n-C12:0) (rxn08306), EC 2.7.7.41
   CTP + 1,2-didodecanoyl-sn-glycerol 3-phosphate <-> PPi + CDP-1,2-didodecanoylglycerol  (cytosol)

52. Phosphatidylserine syntase (n-C12:0) (rxn09205), EC 2.7.8.8
   L-Serine + CDP-1,2-didodecanoylglycerol -> CMP + H+ + phosphatidylserine didodecanoyl  (cytosol)

53. Phosphatidylserine decarboxylase (n-C12:0) (rxn09197), EC 4.1.1.65
   2 H+ + phosphatidylserine didodecanoyl <-> CO2 + phosphatidylethanolamine didodecanoyl  (cytosol)

54. CDP-diacylglycerol synthetase (n-C14:0) (rxn08307), EC 2.7.7.41
   CTP + 1,2-ditetradecanoyl-sn-glycerol 3-phosphate <-> PPi + CDP-1,2-ditetradecanoylglycerol  (cytosol)

55. Phosphatidylserine syntase (n-C14:0) (rxn09206), EC 2.7.8.8
   L-Serine + CDP-1,2-ditetradecanoylglycerol -> CMP + H+ + phosphatidylserine ditetradecanoyl  (cytosol)

56. Phosphatidylserine decarboxylase (n-C14:0) (rxn09198), EC 4.1.1.65
   2 H+ + phosphatidylserine ditetradecanoyl <-> CO2 + phosphatidylethanolamine ditetradecanoyl  (cytosol)

57. CDP-diacylglycerol synthetase (n-C14:1) (rxn08308), EC 2.7.7.41
   CTP + 1,2-ditetradec-7-enoyl-sn-glycerol 3-phosphate <-> PPi + CDP-1,2-ditetradec-7-enoylglycerol  (cytosol)

58. Phosphatidylserine syntase (n-C14:1) (rxn09207), EC 2.7.8.8
   L-Serine + CDP-1,2-ditetradec-7-enoylglycerol -> CMP + H+ + phosphatidylserine ditetradec-7-enoyl  (cytosol)

59. Phosphatidylserine decarboxylase (n-C14:1) (rxn09199), EC 4.1.1.65
   2 H+ + phosphatidylserine ditetradec-7-enoyl <-> CO2 + phosphatidylethanolamine ditetradec-7-enoyl  (cytosol)

60. CDP-diacylglycerol synthetase (n-C16:0) (rxn08309), EC 2.7.7.41
   CTP + 1,2-dihexadecanoyl-sn-glycerol 3-phosphate <-> PPi + CDP-1,2-dihexadecanoylglycerol  (cytosol)

61. Phosphatidylserine syntase (n-C16:0) (rxn09208), EC 2.7.8.8
   L-Serine + CDP-1,2-dihexadecanoylglycerol -> CMP + H+ + phosphatidylserine dihexadecanoyl  (cytosol)

62. Phosphatidylserine decarboxylase (n-C16:0) (rxn09200), EC 4.1.1.65
   2 H+ + phosphatidylserine dihexadecanoyl <-> CO2 + phosphatidylethanolamine dihexadecanoyl  (cytosol)

63. CDP-diacylglycerol synthetase (n-C16:1) (rxn08310), EC 2.7.7.41
   CTP + 1,2-dihexadec-9-enoyl-sn-glycerol 3-phosphate <-> PPi + CDP-1,2-dihexadec-9-enoylglycerol  (cytosol)

64. Phosphatidylserine syntase (n-C16:1) (rxn09209), EC 2.7.8.8
   L-Serine + CDP-1,2-dihexadec-9-enoylglycerol -> CMP + H+ + phosphatidylserine dihexadec-9-enoyl  (cytosol)

65. Phosphatidylserine decarboxylase (n-C16:1) (rxn09201), EC 4.1.1.65
   2 H+ + phosphatidylserine dihexadec-9-enoyl <-> CO2 + phosphatidylethanolamine dihexadec-9enoyl  (cytosol)

66. CDP-diacylglycerol synthetase (n-C18:0) (rxn08311), EC 2.7.7.41
   CTP + 1,2-dioctadecanoyl-sn-glycerol 3-phosphate <-> PPi + CDP-1,2-dioctadecanoylglycerol  (cytosol)

67. Phosphatidylserine syntase (n-C18:0) (rxn09210), EC 2.7.8.8
   L-Serine + CDP-1,2-dioctadecanoylglycerol -> CMP + H+ + phosphatidylserine dioctadecanoyl  (cytosol)

68. Phosphatidylserine decarboxylase (n-C18:0) (rxn09202), EC 4.1.1.65
   2 H+ + phosphatidylserine dioctadecanoyl <-> CO2 + phosphatidylethanolamine dioctadecanoyl  (cytosol)

69. CDP-diacylglycerol synthetase (n-C18:1) (rxn08312), EC 2.7.7.41
   CTP + 1,2-dioctadec-11-enoyl-sn-glycerol 3-phosphate <-> PPi + CDP-1,2-dioctadec-11-enoylglycerol  (cytosol)

70. Phosphatidylserine syntase (n-C18:1) (rxn09211), EC 2.7.8.8
   L-Serine + CDP-1,2-dioctadec-11-enoylglycerol -> CMP + H+ + phosphatidylserine dioctadec-11-enoyl  (cytosol)

71. Phosphatidylserine decarboxylase (n-C18:1) (rxn09203), EC 4.1.1.65
   2 H+ + phosphatidylserine dioctadec-11-enoyl <-> CO2 + phosphatidylethanolamine dioctadec-11-enoyl  (cytosol)

72. ribonucleoside-triphosphate reductase (CTP) (flavodoxin) (rxn09237)
   CTP + flavodoxin (reduced) <-> H2O + dCTP + flavodoxin (oxidized)  (cytosol)

73. flavodoxin reductase (NADPH) (rxn08519), EC 1.18.1.2
   NADPH + H+ + flavodoxin (oxidized) <-> NADP + flavodoxin (reduced)  (cytosol)

74. ribonucleoside-triphosphate reductase (ATP) (flavodoxin) (rxn09235)
   ATP + flavodoxin (reduced) <-> H2O + dATP + flavodoxin (oxidized)  (cytosol)

75. rxn90003, EC 2.7.2.3
   H+ + dATP + 3-Phosphoglycerate <-> dADP + 1,3-Bisphospho-D-glycerate  (cytosol)

76. rxn90002, EC 2.7.2.3
   H+ + 3-Phosphoglycerate + dGTP <-> 1,3-Bisphospho-D-glycerate + dGDP  (cytosol)

77. phosphopantothenate-cysteine ligase (rxn10003), EC 6.3.2.5
   CTP + L-Cysteine + 4-phosphopantothenate -> Phosphate + H+ + CDP + (R)-4'-Phosphopantothenoyl-L-cysteine  (cytosol)

78. isoheptadecanoyl-phosphatidate cytidylyltransferase (rxn10220), EC 2.7.7.41
   CTP + 1,2-diisoheptadecanoyl-sn-glycerol 3-phosphate <-> PPi + CDP-1,2-diisoheptadecanoylglycerol  (cytosol)

79. isoheptadecanoyl-CDPdiacylglycerol-serine O-phosphatidyltransferase (rxn10226), EC 2.7.8.8
   L-Serine + CDP-1,2-diisoheptadecanoylglycerol -> CMP + H+ + Diisoheptadecanoylphosphatidylserine  (cytosol)

80. anteisoheptadecanoyl-phosphatidate cytidylyltransferase (rxn10221), EC 2.7.7.41
   CTP + 1,2-dianteisoheptadecanoyl-sn-glycerol 3-phosphate <-> PPi + CDP-1,2-dianteisoheptadecanoylglycerol  (cytosol)

81. anteisoheptadecanoyl-CDPdiacylglycerol-serine O-phosphatidyltransferase (rxn10227), EC 2.7.8.8
   L-Serine + CDP-1,2-dianteisoheptadecanoylglycerol -> CMP + H+ + Dianteisoheptadecanoylphosphatidylserine  (cytosol)

82. isotetradecanoyl-phosphatidate cytidylyltransferase (rxn10222), EC 2.7.7.41
   CTP + 1,2-diisotetradecanoyl-sn-glycerol 3-phosphate <-> PPi + CDP-1,2-diisotetradecanoylglycerol  (cytosol)

83. isotetradecanoyl-CDPdiacylglycerol-serine O-phosphatidyltransferase (rxn10228), EC 2.7.8.8
   L-Serine + CDP-1,2-diisotetradecanoylglycerol -> CMP + H+ + Diisotetradecanoylphosphatidylserine  (cytosol)

84. isopentadecanoyl-phosphatidate cytidylyltransferase (rxn10223), EC 2.7.7.41
   CTP + 1,2-diisopentadecanoyl-sn-glycerol 3-phosphate <-> PPi + CDP-1,2-diisopentadecanoylglycerol  (cytosol)

85. isopentadecanoyl-CDPdiacylglycerol-serine O-phosphatidyltransferase (rxn10229), EC 2.7.8.8
   L-Serine + CDP-1,2-diisopentadecanoylglycerol -> CMP + H+ + Diisopentadecanoylphosphatidylserine  (cytosol)

86. anteisopentadecanoyl-phosphatidate cytidylyltransferase (rxn10224), EC 2.7.7.41
   CTP + 1,2-dianteisopentadecanoyl-sn-glycerol 3-phosphate <-> PPi + CDP-1,2-dianteisopentadecanoylglycerol  (cytosol)

87. anteisopentadecanoyl-CDPdiacylglycerol-serine O-phosphatidyltransferase (rxn10230), EC 2.7.8.8
   L-Serine + CDP-1,2-dianteisopentadecanoylglycerol -> CMP + H+ + Dianteisopentadecanoylphosphatidylserine  (cytosol)

88. isohexadecanoyl-phosphatidate cytidylyltransferase (rxn10225), EC 2.7.7.41
   CTP + 1,2-diisohexadecanoyl-sn-glycerol 3-phosphate <-> PPi + CDP-1,2-diisohexadecanoylglycerol  (cytosol)

89. isohexadecanoyl-CDPdiacylglycerol-serine O-phosphatidyltransferase (rxn10231), EC 2.7.8.8
   L-Serine + CDP-1,2-diisohexadecanoylglycerol -> CMP + H+ + Diisohexadecanoylphosphatidylserine  (cytosol)

90. (S)-2-Aceto-2-hydroxybutanoate pyruvate-lyase (carboxylating) (rxn03194), EC 2.2.1.6
   2-Oxobutyrate + 2-Hydroxyethyl-ThPP -> TPP + 2-Aceto-2-hydroxybutanoate  (cytosol)

91. D-xylulose-5-phosphate:thiamin diphosphate (rxn04676), EC 2.2.1.1, 2.2.1.3
   TPP + D-Xylulose5-phosphate <-> Glyceraldehyde3-phosphate + 2-(1,2-Dihydroxyethyl)-TPP  (cytosol)

92. D-Sedoheptulose-7-phosphate:thiamin diphosphate (rxn04678), EC 2.2.1.1
   TPP + Sedoheptulose7-phosphate <-> ribose-5-phosphate + 2-(1,2-Dihydroxyethyl)-TPP  (cytosol)

93. Taurodeoxycholate amidohydrolase (rxn03095), EC 3.5.1.24
   H2O + Taurodeoxycholate <-> Taurine + Deoxycholate  (cytosol)

94. D-Mannitol-1-phosphate:NAD+ 5-oxidoreductase (rxn00546), EC 1.1.1.17
   NAD + D-mannitol-1-phosphate <-> NADH + H+ + D-fructose-6-phosphate  (cytosol)

95. Pyrophosphate:D-fructose-6-phosphate 1-phosphotransferase (rxn00551), EC 2.7.1.90
   PPi + D-fructose-6-phosphate -> Phosphate + H+ + D-fructose-1,6-bisphosphate  (cytosol)

96. D-Glucose-6-phosphate ketol-isomerase (rxn00558), EC 5.3.1.9
   D-glucose-6-phosphate <-> D-fructose-6-phosphate  (cytosol)

97. D-Mannose-6-phosphate ketol-isomerase (rxn00559), EC 5.3.1.8
   D-mannose-6-phosphate <-> D-fructose-6-phosphate  (cytosol)

98. Glycerophosphodiester glycerophosphohydrolase (rxn00622), EC 3.1.4.46
   H2O + Glycerophosphodiester -> Alcohol + Glycerol-3-phosphate  (cytosol)

99. thiol-containing-reductant:hydroperoxide oxidoreductase (rxn12013), EC 1.11.1.15
   H2O + Alcohol + R-S-S-R -> 2 RSH + ROOH  (cytosol)

100. thiol-containing-reductant:hydroperoxide oxidoreductase (rxn07199), EC 1.11.1.15
   2 RSH + ROOH <-> H2O + ROH + R-S-S-R  (cytosol)

101. G3POA_BS (rxn05269), EC 2.3.1.15
   Glycerol-3-phosphate + 0.1 Palmitoyl-CoA + 0.03 strcoa + 0.03 Myristoyl-CoA + 0.07 fa11coa + 0.17 fa12coa + 0.01 fa1coa + 0.2 fa3coa + 0.34 fa4coa + 0.05 fa6coa <-> CoA + 0.01 1ag3p_BS  (cytosol)

102. glycerol-3-phosphate O-acyltransferase (rxn10410), EC 2.3.1.15
   Glycerol-3-phosphate + 0.1 Palmitoyl-CoA + 0.03 strcoa + 0.03 Myristoyl-CoA + 0.07 Iso-C17:0 CoA + 0.17 Anteiso-C17:0 CoA + 0.01 Iso-C14:0 CoA + 0.2 Iso-C15:0 CoA + 0.34 Anteiso-C15:0 CoA + 0.05 Iso-C16:0 CoA <-> CoA + 0.01 1ag3p_BS  (cytosol)

103. glycerol-3-phosphate acyltransferase (C12:0) (rxn08546), EC 2.3.1.15
   Glycerol-3-phosphate + Dodecanoyl-ACP -> ACP + 1-dodecanoyl-sn-glycerol 3-phosphate  (cytosol)

104. 1-tetradec-7-enoyl-sn-glycerol 3-phosphate O-acyltransferase (n-C14:1) (rxn08085), EC 2.3.1.51
   Tetradecenoyl-ACP + 1-tetradec-7-enoyl-sn-glycerol 3-phosphate <-> ACP + 1,2-ditetradec-7-enoyl-sn-glycerol 3-phosphate  (cytosol)

105. 1-octadec-7-enoyl-sn-glycerol 3-phosphate O-acyltransferase (n-C18:1) (rxn08089), EC 2.3.1.51
   Octadecenoyl-ACP + 1-octadec-11-enoyl-sn-glycerol 3-phosphate <-> ACP + 1,2-dioctadec-11-enoyl-sn-glycerol 3-phosphate  (cytosol)

106. glycerol-3-phosphate acyltransferase (C14:1) (rxn08548), EC 2.3.1.15
   Glycerol-3-phosphate + Tetradecenoyl-ACP <-> ACP + 1-tetradec-7-enoyl-sn-glycerol 3-phosphate  (cytosol)

107. glycerol-3-phosphate acyltransferase (C18:1) (rxn08552), EC 2.3.1.15
   Glycerol-3-phosphate + Octadecenoyl-ACP <-> ACP + 1-octadec-11-enoyl-sn-glycerol 3-phosphate  (cytosol)

108. Lysophospholipase L1 (2-acylglycerophosphotidate, n-C18:1) (periplasm) (rxn08802), EC 3.1.1.5
   H2O + 1-octadec-11-enoyl-sn-glycerol 3-phosphate -> H+ + Glycerol-3-phosphate + octadecenoate  (cytosol)

109. glycerol-3-phosphate acyltransferase (C14:0) (rxn08547), EC 2.3.1.15
   Glycerol-3-phosphate + Myristoyl-ACP -> ACP + 1-tetradecanoyl-sn-glycerol 3-phosphate  (cytosol)

110. 1-tetradecanoyl-sn-glycerol 3-phosphate O-acyltransferase (n-C14:0) (rxn08084), EC 2.3.1.51
   Myristoyl-ACP + 1-tetradecanoyl-sn-glycerol 3-phosphate -> ACP + 1,2-ditetradecanoyl-sn-glycerol 3-phosphate  (cytosol)

111. Lysophospholipase L1 (2-acylglycerophosphotidate, n-C14:0) (periplasm) (rxn08797), EC 3.1.1.5
   H2O + 1-tetradecanoyl-sn-glycerol 3-phosphate -> H+ + Glycerol-3-phosphate + Myristic acid  (cytosol)

112. glycerol-3-phosphate acyltransferase (C16:0) (rxn08549), EC 2.3.1.15
   Glycerol-3-phosphate + Palmitoyl-ACP -> ACP + 1-hexadecanoyl-sn-glycerol 3-phosphate  (cytosol)

113. 1-hexadecanoyl-sn-glycerol 3-phosphate O-acyltransferase (n-C16:0) (rxn08086), EC 2.3.1.51
   Palmitoyl-ACP + 1-hexadecanoyl-sn-glycerol 3-phosphate -> ACP + 1,2-dihexadecanoyl-sn-glycerol 3-phosphate  (cytosol)

114. Lysophospholipase L1 (2-acylglycerophosphotidate, n-C16:0) (periplasm) (rxn08799), EC 3.1.1.5
   H2O + 1-hexadecanoyl-sn-glycerol 3-phosphate -> H+ + Glycerol-3-phosphate + Palmitate  (cytosol)

115. glycerol-3-phosphate acyltransferase (C16:1) (rxn08550), EC 2.3.1.15
   Glycerol-3-phosphate + Hexadecenoyl-ACP -> ACP + 1-hexadec-9-enoyl-sn-glycerol 3-phosphate  (cytosol)

116. 1-hexadec-7-enoyl-sn-glycerol 3-phosphate O-acyltransferase (n-C16:1) (rxn08087), EC 2.3.1.51
   Hexadecenoyl-ACP + 1-hexadec-9-enoyl-sn-glycerol 3-phosphate -> ACP + 1,2-dihexadec-9-enoyl-sn-glycerol 3-phosphate  (cytosol)

117. Lysophospholipase L1 (2-acylglycerophosphotidate, n-C16:1) (periplasm) (rxn08800), EC 3.1.1.5
   H2O + 1-hexadec-9-enoyl-sn-glycerol 3-phosphate -> H+ + Glycerol-3-phosphate + hexadecenoate  (cytosol)

118. glycerol-3-phosphate acyltransferase (C18:0) (rxn08551), EC 2.3.1.15
   Glycerol-3-phosphate + Octadecanoyl-ACP -> ACP + 1-octadecanoyl-sn-glycerol 3-phosphate  (cytosol)

119. 1-octadecanoyl-sn-glycerol 3-phosphate O-acyltransferase (n-C18:0) (rxn08088), EC 2.3.1.51
   Octadecanoyl-ACP + 1-octadecanoyl-sn-glycerol 3-phosphate -> ACP + 1,2-dioctadecanoyl-sn-glycerol 3-phosphate  (cytosol)

120. Lysophospholipase L1 (2-acylglycerophosphotidate, n-C18:0) (periplasm) (rxn08801), EC 3.1.1.5
   H2O + 1-octadecanoyl-sn-glycerol 3-phosphate -> H+ + Glycerol-3-phosphate + ocdca  (cytosol)

121. palmitoyl-glycerol-3-phosphate O-acyltransferase (rxn10202), EC 2.3.1.15
   Glycerol-3-phosphate + Palmitoyl-CoA -> CoA + 1-hexadecanoyl-sn-glycerol 3-phosphate  (cytosol)

122. palmitoyl-1-acylglycerol-3-phosphate O-acyltransferase (rxn10211), EC 2.3.1.51
   Palmitoyl-CoA + 1-hexadecanoyl-sn-glycerol 3-phosphate -> CoA + 1,2-dihexadecanoyl-sn-glycerol 3-phosphate  (cytosol)

123. myristoyl-glycerol-3-phosphate O-acyltransferase (rxn10203), EC 2.3.1.15
   Glycerol-3-phosphate + Myristoyl-CoA -> CoA + 1-tetradecanoyl-sn-glycerol 3-phosphate  (cytosol)

124. myristoyl-1-acylglycerol-3-phosphate O-acyltransferase (rxn10212), EC 2.3.1.51
   Myristoyl-CoA + 1-tetradecanoyl-sn-glycerol 3-phosphate -> CoA + 1,2-ditetradecanoyl-sn-glycerol 3-phosphate  (cytosol)

125. isoheptadecanoyl-glycerol-3-phosphate O-acyltransferase (rxn10205), EC 2.3.1.15
   Glycerol-3-phosphate + fa11coa -> CoA + 1-isoheptadecanoyl-sn-glycerol 3-phosphate  (cytosol)

126. isoheptadecanoyl-1-acylglycerol-3-phosphate O-acyltransferase (rxn10214), EC 2.3.1.51
   fa11coa + 1-isoheptadecanoyl-sn-glycerol 3-phosphate -> CoA + 1,2-diisoheptadecanoyl-sn-glycerol 3-phosphate  (cytosol)

127. anteisoheptadecanoyl-glycerol-3-phosphate O-acyltransferase (rxn10206), EC 2.3.1.15
   Glycerol-3-phosphate + fa12coa -> CoA + 1-anteisoheptadecanoyl-sn-glycerol 3-phosphate  (cytosol)

128. anteisoheptadecanoyl-1-acylglycerol-3-phosphate O-acyltransferase (rxn10215), EC 2.3.1.51
   fa12coa + 1-anteisoheptadecanoyl-sn-glycerol 3-phosphate -> CoA + 1,2-dianteisoheptadecanoyl-sn-glycerol 3-phosphate  (cytosol)

129. isotetradecanoyl-glycerol-3-phosphate O-acyltransferase (rxn10207), EC 2.3.1.15
   Glycerol-3-phosphate + fa1coa -> CoA + 1-isotetradecanoyl-sn-glycerol 3-phosphate  (cytosol)

130. isotetradecanoyl-1-acylglycerol-3-phosphate O-acyltransferase (rxn10216), EC 2.3.1.51
   fa1coa + 1-isotetradecanoyl-sn-glycerol 3-phosphate -> CoA + 1,2-diisotetradecanoyl-sn-glycerol 3-phosphate  (cytosol)

131. isopentadecanoyl-glycerol-3-phosphate O-acyltransferase (rxn10208), EC 2.3.1.15
   Glycerol-3-phosphate + fa3coa -> CoA + 1-isopentadecanoyl-sn-glycerol 3-phosphate  (cytosol)

132. isopentadecanoyl-1-acylglycerol-3-phosphate O-acyltransferase (rxn10217), EC 2.3.1.51
   fa3coa + 1-isopentadecanoyl-sn-glycerol 3-phosphate -> CoA + 1,2-diisopentadecanoyl-sn-glycerol 3-phosphate  (cytosol)

133. anteisopentadecanoyl-glycerol-3-phosphate O-acyltransferase (rxn10209), EC 2.3.1.15
   Glycerol-3-phosphate + fa4coa -> CoA + 1-anteisopentadecanoyl-sn-glycerol 3-phosphate  (cytosol)

134. anteisopentadecanoyl-1-acylglycerol-3-phosphate O-acyltransferase (rxn10218), EC 2.3.1.51
   fa4coa + 1-anteisopentadecanoyl-sn-glycerol 3-phosphate -> CoA + 1,2-dianteisopentadecanoyl-sn-glycerol 3-phosphate  (cytosol)

135. isohexadecanoyl-glycerol-3-phosphate O-acyltransferase (rxn10210), EC 2.3.1.15
   Glycerol-3-phosphate + fa6coa -> CoA + 1-isohexadecanoyl-sn-glycerol 3-phosphate  (cytosol)

136. isohexadecanoyl-1-acylglycerol-3-phosphate O-acyltransferase (rxn10219), EC 2.3.1.51
   fa6coa + 1-isohexadecanoyl-sn-glycerol 3-phosphate -> CoA + 1,2-diisohexadecanoyl-sn-glycerol 3-phosphate  (cytosol)

137. fatty-acid-CoA ligase (octadecanoate transport via vectoral Co-A coupling) (rxn08454), EC 6.2.1.3
   ATP + CoA + H+ + ocdca -> PPi + AMP + strcoa  (cytosol)

138. stearoyl-1-acylglycerol-3-phosphate O-acyltransferase (rxn10213), EC 2.3.1.51
   strcoa + 1-octadecanoyl-sn-glycerol 3-phosphate -> CoA + 1,2-dioctadecanoyl-sn-glycerol 3-phosphate  (cytosol)

139. fatty-acid-CoA ligase (hexadecenoate transport via vectoral Co-A coupling) (rxn08453), EC 6.2.1.3
   ATP + CoA + H+ + hexadecenoate -> PPi + AMP + Hexadecenoyl-CoA  (cytosol)

140. fatty-acid-CoA ligase (octadecenoate transport via vectoral Co-A coupling) (rxn08455), EC 6.2.1.3
   ATP + CoA + H+ + octadecenoate -> PPi + AMP + Octadecenoyl-CoA  (cytosol)

141. Lysophospholipase L1 (2-acylglycerophosphotidate, n-C14:1) (periplasm) (rxn08798), EC 3.1.1.5
   H2O + 1-tetradec-7-enoyl-sn-glycerol 3-phosphate -> H+ + Glycerol-3-phosphate + tetradecenoate  (cytosol)

142. fatty-acid-CoA ligase (tetradecenoate transport via vectoral Co-A coupling) (rxn08451), EC 6.2.1.3
   ATP + CoA + H+ + tetradecenoate -> PPi + AMP + Tetradecenoyl-CoA  (cytosol)

143. 1-tetradecanoyl-sn-glycerol 3-phosphate O-acyltransferase (n-C12:0) (rxn08083), EC 2.3.1.51
   Dodecanoyl-ACP + 1-dodecanoyl-sn-glycerol 3-phosphate -> ACP + 1,2-didodecanoyl-sn-glycerol 3-phosphate  (cytosol)

144. Lysophospholipase L1 (2-acylglycerophosphotidate, n-C12:0) (periplasm) (rxn08796), EC 3.1.1.5
   H2O + 1-dodecanoyl-sn-glycerol 3-phosphate -> H+ + Glycerol-3-phosphate + ddca  (cytosol)

145. fatty-acid-CoA ligase (dodecanoate transport via vectoral Co-A coupling) (rxn08449), EC 6.2.1.3
   ATP + CoA + H+ + ddca -> PPi + AMP + Lauroyl-CoA  (cytosol)

146. Glycerone phosphate phosphohydrolase (alkaline optimum) (rxn00743), EC 3.1.3.1
   H2O + Glycerone-phosphate -> Phosphate + H+ + Glycerone  (cytosol)

147. sn-Glycero-3-phospho-1-inositol glycerophosphohydrolase (rxn00889), EC 3.1.4.44, 3.1.4.46
   H2O + sn-glycero-3-Phospho-1-inositol -> Glycerol-3-phosphate + L-Inositol  (cytosol)

148. Phenol sulfate sulfohydrolase (rxn00925), EC 3.1.6.1
   H2O + Arylsulfate -> Sulfate + H+ + Phenol  (cytosol)

149. S-(5-deoxy-D-ribos-5-yl)-L-homocysteine homocysteine-lyase (rxn00955), EC 4.4.1.21
   H2O + S-Ribosylhomocysteine -> D-Ribose + Homocysteine  (cytosol)

150. Lactose 6-phosphate galactohydrolase (rxn01228), EC 3.2.1.23
   H2O + Lactose-6-phosphate -> Phosphate + H+ + LACT  (cytosol)

151. Lactose galactohydrolase (rxn00816), EC 3.2.1.108, 3.2.1.23
   H2O + LACT -> D-Glucose + Galactose  (cytosol)

152. xylose isomerase (rxn00223), EC 5.3.1.5
   D-Glucose <-> D-Fructose  (cytosol)

153. ATP:D-fructose 6-phosphotransferase (rxn00547), EC 2.7.1.1, 2.7.1.4
   ATP + D-Fructose -> ADP + D-fructose-6-phosphate  (cytosol)

154. Amylomaltase (maltohexaose) (rxn08129), EC 2.4.1.25
   Maltose + Maltohexaose <-> D-Glucose + Maltoheptaose  (cytosol)

155. Glucokinase (rxn09502), EC 2.7.1.2
   ATP + D-Glucose -> ADP + beta-D-Glucose 6-phosphate  (cytosol)

156. beta-glucosidase (methyl-alpha-D-glucoside) (rxn09978), EC 3.2.1.21
   H2O + alpha-Methyl-D-glucoside <-> D-Glucose + Methanol  (cytosol)

157. beta-glucosidase (rxn09979), EC 3.2.1.21
   H2O + beta-Methylglucoside <-> D-Glucose + Methanol  (cytosol)

158. Hydorogen-peroxide:hydrogen-peroxide oxidoreductase (rxn00427), EC 1.11.1.6, 1.11.1.7
   H2O2 + Methanol -> 2 H2O + Formaldehyde  (cytosol)

159. Protein-L-glutamate-O4-methyl-ester acylhydrolase (rxn06196), EC 3.1.1.61
   H2O + Protein glutamate methyl ester <-> H+ + Methanol + Protein glutamate  (cytosol)

160. S-Adenosyl-L-methionine:protein-L-glutamate O-methyltransferase (rxn06195), EC 2.1.1.80
   S-Adenosyl-L-methionine + Protein glutamate -> S-Adenosyl-homocysteine + Protein glutamate methyl ester  (cytosol)

161. aldose-1-epimerase (rxn08582), EC 5.1.3.3
   beta D-Galactose <-> Galactose  (cytosol)

162. Isomaltose 6-alpha-D-glucanohydrolase (rxn01259), EC 3.2.1.10
   H2O + Brachiose -> 2 D-Glucose  (cytosol)

163. Purine nucleoside:orthophosphate ribosyltransferase (rxn01684), EC 2.4.2.1
   Phosphate + H+ + Nebularine <-> Purine + Ribose 1-phosphate  (cytosol)

164. Shikimate:NADP+ 5-oxidoreductase (rxn01741), EC 1.1.1.25
   NADPH + H+ + 5-Dehydroshikimate -> NADP + Shikimate  (cytosol)

165. 5alpha-cholestan-3-one:NADP+ delta7-oxidoreductase (rxn01901), EC 1.3.1.22
   NADPH + H+ + Cholestenone -> NADP + 5alpha-Cholestan-3-one  (cytosol)

166. Hydorogen-peroxide:hydrogen-peroxide oxidoreductase (rxn01932), EC 1.11.1.6
   3 O2 + 2 3-Hydroxyanthranilate -> 3 H2O2 + Cinnavalininate  (cytosol)

167. 2-Acyl-sn-glycero-3-phosphocholine acylhydrolase (rxn01982), EC 3.1.1.5
   H2O + 3-Lysolecithin -> Carboxylic acid + H+ + Glycerophosphocholine  (cytosol)

168. D-O-Phosphoserine phosphohydrolase (rxn02046), EC 3.1.3.3
   H2O + D-O-Phosphoserine -> Phosphate + H+ + D-Serine  (cytosol)

169. 2-Propyn-1-al:NAD+ oxidoreductase (rxn02106), EC 1.2.1.3
   H2O + NAD + 2-Propyn-1-al -> NADH + 2 H+ + Propynoate  (cytosol)

170. dTDPglucose 4-epimerase (rxn02138), EC 5.1.3.2
   dTDPglucose <-> dTDP-galactose  (cytosol)

171. 2-Acetolactate methylmutase (rxn02187), EC 5.4.99.3, 1.1.1.86
   2-Oxo-3-hydroxyisovalerate -> ALCTT  (cytosol)

172. 3'-Ribonucleotide phosphohydrolase (rxn02195), EC 3.1.3.6
   H2O + 3'-Ribonucleotide -> Phosphate + H+ + Ribonucleoside  (cytosol)

173. Nucleoside-2',3'-cyclic-phosphate 3'-nucleotidohydrolase (rxn02454), EC 3.1.4.16
   H2O + 2',3'-Cyclic nucleotide -> Nucleoside 3'-phosphate  (cytosol)

174. Galactosylglycerol galactohydrolase (rxn02581), EC 3.2.1.23
   H2O + Galactosylglycerol -> Glycerol + Galactose  (cytosol)

175. Digalactosylceramide galactohydrolase (rxn02822), EC 3.2.1.22
   H2O + Digalactosylceramide -> Galactose + Cerebroside  (cytosol)

176. L-Glutaminyl-peptide gamma-gluramyltransferase (cyclizing) (rxn02849), EC 2.3.2.5
   H+ + L-Glutaminyl-peptide -> NH3 + 5-Oxoprolyl-peptide  (cytosol)

177. Trihexosylceramide N-acetylhexosaminohydrolase (rxn02922), EC 3.2.1.52
   H2O + Globoside -> N-Acetyl-D-chondrosamine + Trihexosylceramide  (cytosol)

178. 3-Phospho-D-erythronate hydro-lyase (rxn02936), EC 4.2.1.11
   3-Phospho-D-erythronate <-> H2O + Phosphoenol-4-deoxy-3-tetrulosonate  (cytosol)

179. (S)-4-Amino-5-oxopentanoate:NADP+ 5-oxidoreductase (rxn02990), EC 1.2.1.41
   NADP + Phosphate + L-Glutamate1-semialdehyde <-> NADPH + L-Glutamyl 1-phosphate  (cytosol)

180. Glycoprotein-N-acetyl-D-glucosaminyl-phospho-D-mannose (rxn03036), EC 3.1.4.45
   H2O + Glycoprotein N-acetyl-D-glucosaminyl-phospho-D-mannose -> N-Acetyl-D-glucosamine + Glycoprotein phospho-D-mannose  (cytosol)

181. 1-(1-Alkenyl)-sn-glycero-3-phosphocholine acylhydrolase (rxn03102), EC 3.1.1.5
   H2O + 1-Alkenylglycerophosphocholine -> H+ + Glycerophosphocholine + Alkenate  (cytosol)

182. ATP:L-methione S-adenosyltransferase (rxn03264), EC 2.5.1.6
   H2O + ATP + Selenomethionine <-> Phosphate + PPi + Se-Adenosylselenomethionine  (cytosol)

183. dTDP-6-deoxy-L-mannose:NADP+ 4-oxidoreductase (rxn03269), EC 1.1.1.133
   NADPH + H+ + GDP-4-oxo-L-rhamnose -> NADP + GDP-L-rhamnose  (cytosol)

184. rxn03282, EC 1.1.1.1
   NAD + 5beta-Cholestane-3alpha,7alpha,26-triol <-> NADH + H+ + 3alpha,7alpha-Dihydroxy-5beta-cholestan-26-al  (cytosol)

185. 3alpha,7alpha-Dihydroxy-5beta-cholestan-26-al:NAD+ oxidoreductase (rxn03106), EC 1.2.1.3
   H2O + NAD + 3alpha,7alpha-Dihydroxy-5beta-cholestan-26-al -> NADH + 2 H+ + 3alpha,7alpha-Dihydroxy-5beta-cholestanate  (cytosol)

186. Se-Adenosylselenohomocysteine hydrolase (rxn03378), EC 3.3.1.1
   H2O + Se-Adenosylselenohomocysteine <-> Adenosine + Selenohomocysteine  (cytosol)

187. Bilirubin beta-diglucuronide glucuronosohydrolase (rxn03387), EC 3.2.1.31
   2 H2O + 4 H+ + Bilirubin-bisglucuronoside -> 2 Glucuronate + D-Urobilinogen  (cytosol)

188. Bilirubin beta-diglucuronide glucuronosohydrolase (rxn11641), EC 1.-.-.-, 3.2.1.31
   2 H2O + 6 H+ + Bilirubin-bisglucuronoside + Donor <-> 2 Glucuronate + D-Urobilinogen + Oxidized donor  (cytosol)

189. Undecaprenyl-diphospho-N-acetylmuramoyl-(N-acetylglucosamine)- (rxn03409), EC 6.3.1.2
   ATP + NH3 + Undecaprenyl-diphospho-N-acetylmuramoyl--N-acetylglucosamine-L-ala-D-glu-meso-2-6-diaminopimeloyl-D-ala-D-ala -> ADP + Phosphate + H+ + Undecaprenyl-diphospho-N-acetylmuramoyl-(N-acetylglucosamine)-L-alanyl-D-glutaminyl-meso-2,6-diaminopimeloyl-D-alanyl-D-alanine  (cytosol)

190. Gal-beta1->3GalNAc-beta1->4Gal-beta1->4Glc-beta1->1'Cer (rxn03462), EC 3.2.1.23
   H2O + GA1 -> Galactose + GA2  (cytosol)

191. beta-D-Galactosyl-1,4-beta-D-glucosylceramide (rxn02495), EC 3.2.1.52
   H2O + GA2 -> N-Acetyl-D-chondrosamine + LacCer  (cytosol)

192. Acylneuraminyl hydrolase (rxn03465), EC 3.2.1.18
   H2O + GQ1 -> Neu5Ac + GT1b  (cytosol)

193. rxn03467, EC 3.2.1.18
   H2O + GT1b -> Neu5Ac + GD1b  (cytosol)

194. rxn03548, EC 1.1.1.1
   trans-3-Chloro-2-propene-1-ol -> 2 H+ + 3-Chloroallyl aldehyde  (cytosol)

195. ADPglucose:sn-glycerol-3-phosphate 2-beta-D-glucosyltransferase (rxn03553), EC 1.2.1.3
   H2O + 3-Chloroallyl aldehyde -> 3 H+ + cis-3-Chloroacrylic acid  (cytosol)

196. rxn03549, EC 1.1.1.1
   cis-3-Chloro-2-propene-1-ol -> 2 H+ + 3-Chloroallyl aldehyde  (cytosol)

197. trans-hexaprenyltranstransferase (rxn03891), EC 2.5.1.30
   Isopentenyldiphosphate + all-trans-Hexaprenyl diphosphate -> PPi + all-trans-Heptaprenyl diphosphate  (cytosol)

198. UDPMurAc(oyl-L-Ala-D-gamma-Glu-L-Lys-D-Ala-D-Ala):undecaprenyl- (rxn03902), EC 2.7.8.13
   Undecaprenylphosphate + UDP-N-acetylmuramoyl-L-alanyl-D-glutamyl-L-lysyl-D-alanyl-D-alanine <-> UMP + N-acetylmuramoyl-L-alanyl-D-glutamyl-L-lysyl-D-alanyl-D-alanine-diphosphoundecaprenol  (cytosol)

199. UDP-N-acetylglucosamine-N-acetylmuramyl-(pentapeptide)pyrophosphoryl-undecaprenol N-acetylglucosamine transferase (rxn03405), EC 2.4.1.227
   UDP-N-acetylglucosamine + N-acetylmuramoyl-L-alanyl-D-glutamyl-L-lysyl-D-alanyl-D-alanine-diphosphoundecaprenol <-> UDP + Undecaprenyl-diphospho-N-acetylmuramoyl-(N-acetylglucosamine)-L-alanyl-D-glutamyl-L-lysyl-D-alanyl-D-alanine  (cytosol)

200. Undecaprenyl-diphospho-N-acetylmuramoyl-(N-acetylglucosamine)- (rxn03406), EC 6.3.1.2
   ATP + NH3 + Undecaprenyl-diphospho-N-acetylmuramoyl-(N-acetylglucosamine)-L-alanyl-D-glutamyl-L-lysyl-D-alanyl-D-alanine -> ADP + Phosphate + H+ + Undecaprenyl-diphospho-N-acetylmuramoyl-(N-acetylglucosamine)-L-alanyl-D-glutaminyl-L-lysyl-D-alanyl-D-alanine  (cytosol)

201. L-serine:NADP+ 3-oxidoreductase (rxn04137), EC 1.1.1.276
   NADPH + H+ + 2-Aminomalonate semialdehyde -> NADP + L-Serine  (cytosol)

202. Phosphatidylserine syntase (Ecoli) (rxn10111), EC 2.7.8.8
   L-Serine + CDP-diacylglycerol -> CMP + phosphatidylserine (Ecoli)  (cytosol)

203. Phosphatidylserine decarboxylase (Ecoli) (rxn10110), EC 4.1.1.65
   H+ + phosphatidylserine (Ecoli) -> CO2 + Phosphatidylethanolamine (Ecoli)  (cytosol)

204. L-iditol:NAD+ 2-oxidoreductase (rxn04943), EC 1.1.1.14
   NADH + H+ + L-Sorbose -> NAD + L-Iditol  (cytosol)

205. di-trans,poly-cis-decaprenyl-diphosphate:isopentenyl-diphosphate (rxn05030), EC 2.5.1.31
   Isopentenyldiphosphate + all trans Decaprenyl diphosphate -> PPi + Bactoprenyl diphosphate  (cytosol)

206. murein polymerizing transglycosylase 2 (three linked units) (rxn08958)
   Undecaprenyl-diphospho-N-acetylmuramoyl--N-acetylglucosamine-L-ala-D-glu-meso-2-6-diaminopimeloyl-D-ala-D-ala + two linked disacharide pentapeptide murein units (uncrosslinked, middle of chain) <-> Bactoprenyl diphosphate + three linked disacharide pentapeptide murein units (uncrosslinked, middle of chain)  (cytosol)